CDP-diacylglycerol biosynthesis in Xylanibacter ruminicola 23

Class: Phospholipid metabolism. Proteins placed by automatic annotation (unreviewed entries).

Sub-pathway: CDP-diacylglycerol from sn-glycerol 3-phosphate
Step 3 of 3: phosphatidate cytidylyltransferase (EC 2.7.7.41). Genes: cdsA (PRU_0045, D5EVB4)
  a 1,2-diacyl-sn-glycero-3-phosphate + CTP + H(+) = a CDP-1,2-diacyl-sn-glycerol + diphosphate [RHEA:16229]
